Organism: Pyrenophora teres f. teres 0-1. Proteins placed by automatic annotation (unreviewed entries).

Sub-pathway: phosphatidylethanolamine from CDP-diacylglycerol
Step 1 of 2: CDP-diacylglycerol--serine O-phosphatidyltransferase (EC 2.7.8.8). Genes: PTT_02102 (E3RDE8)
  a CDP-1,2-diacyl-sn-glycerol + L-serine = a 1,2-diacyl-sn-glycero-3-phospho-L-serine + CMP + H(+) [RHEA:16913]
Step 2 of 2: phosphatidylserine decarboxylase (EC 4.1.1.65). Genes: PSD1 (PTT_05294, E3REY4), PSD2 (PTT_10674, E3RPT0)
  a 1,2-diacyl-sn-glycero-3-phospho-L-serine + H(+) = a 1,2-diacyl-sn-glycero-3-phosphoethanolamine + CO2 [RHEA:20828]

Not placed at a step:
Other members. Genes: PTT_14885 (E3RZ45)

Pathway: phosphatidylethanolamine biosynthesis (phospholipid metabolism) in Pyrenophora teres f. teres 0-1.
